FAD biosynthesis in Streptomyces albireticuli

Class: Cofactor biosynthesis. Proteins placed by automatic annotation (unreviewed entries).

Sub-pathway: FAD from FMN
Step 1 of 1: FAD synthase (EC 2.7.7.2); riboflavin kinase (EC 2.7.1.26). Genes: ribF (CK936_06025, A0A2A2DEF0)
  FMN + ATP + H(+) = FAD + diphosphate [RHEA:17237]
  riboflavin + ATP = FMN + ADP + H(+) [RHEA:14357]
